IMP biosynthesis via salvage pathway in Ruegeria pomeroyi DSS-3

Class: Purine metabolism. Proteins placed by automatic annotation (unreviewed entries).

Sub-pathway: IMP from hypoxanthine
Step 1 of 1: hypoxanthine phosphoribosyltransferase (EC 2.4.2.8). Genes: hpt (SPO2097, Q5LRM8)
  GMP + diphosphate = guanine + 5-phospho-alpha-D-ribose 1-diphosphate [RHEA:25424]
  IMP + diphosphate = hypoxanthine + 5-phospho-alpha-D-ribose 1-diphosphate [RHEA:17973]
